Rsa1.0_00367.1_g00010.1 targets (part 1 of 2)
Raphanus sativus, PlantRegMap

Method: promoter motif matches that lie in conserved elements or pass the FunTFBS conservation filter

Targets with a functional binding site (FunTFBS) (489):
Rsa1.0_01029.1_g00003.1, Rsa1.0_00681.1_g00009.1, Rsa1.0_00092.1_g00068.1, Rsa1.0_00031.1_g00005.1, Rsa1.0_00116.1_g00012.1, Rsa1.0_00128.1_g00018.1, Rsa1.0_01896.1_g00001.1, Rsa1.0_01026.1_g00009.1, Rsa1.0_00787.1_g00010.1, Rsa1.0_01227.1_g00004.1, Rsa1.0_06281.1_g00001.1, Rsa1.0_00457.1_g00037.1, Rsa1.0_03019.1_g00004.1, Rsa1.0_06784.1_g00001.1, Rsa1.0_00265.1_g00024.1, Rsa1.0_00523.1_g00004.1, Rsa1.0_00066.1_g00035.1, Rsa1.0_03034.1_g00002.1, Rsa1.0_00191.1_g00023.1, Rsa1.0_03335.1_g00002.1, Rsa1.0_00375.1_g00006.1, Rsa1.0_04560.1_g00002.1, Rsa1.0_01997.1_g00013.1, Rsa1.0_00046.1_g00006.1, Rsa1.0_01527.1_g00003.1,
Rsa1.0_02543.1_g00004.1, Rsa1.0_00434.1_g00018.1, Rsa1.0_02564.1_g00005.1, Rsa1.0_01560.1_g00006.1, Rsa1.0_03234.1_g00003.1, Rsa1.0_05715.1_g00002.1, Rsa1.0_00116.1_g00020.1, Rsa1.0_00627.1_g00004.1, Rsa1.0_05354.1_g00005.1, Rsa1.0_01357.1_g00010.1, Rsa1.0_00165.1_g00011.1, Rsa1.0_00188.1_g00007.1, Rsa1.0_00056.1_g00009.1, Rsa1.0_01138.1_g00001.1, Rsa1.0_02000.1_g00004.1, Rsa1.0_00019.1_g00034.1, Rsa1.0_00763.1_g00007.1, Rsa1.0_00288.1_g00021.1, Rsa1.0_01943.1_g00003.1, Rsa1.0_01238.1_g00005.1, Rsa1.0_02474.1_g00008.1, Rsa1.0_01536.1_g00013.1, Rsa1.0_00033.1_g00056.1, Rsa1.0_00042.1_g00019.1, Rsa1.0_03381.1_g00004.1,
Rsa1.0_00308.1_g00010.1, Rsa1.0_02428.1_g00002.1, Rsa1.0_04079.1_g00001.1, Rsa1.0_01685.1_g00001.1, Rsa1.0_02477.1_g00003.1, Rsa1.0_00350.1_g00014.1, Rsa1.0_00127.1_g00033.1, Rsa1.0_00523.1_g00005.1, Rsa1.0_04107.1_g00002.1, Rsa1.0_03034.1_g00006.1, Rsa1.0_00741.1_g00011.1, Rsa1.0_05449.1_g00002.1, Rsa1.0_01405.1_g00011.1, Rsa1.0_07034.1_g00001.1, Rsa1.0_00778.1_g00011.1, Rsa1.0_04800.1_g00004.1, Rsa1.0_04968.1_g00002.1, Rsa1.0_00428.1_g00005.1, Rsa1.0_00024.1_g00021.1, Rsa1.0_00130.1_g00003.1, Rsa1.0_03862.1_g00006.1, Rsa1.0_02244.1_g00004.1, Rsa1.0_01044.1_g00005.1, Rsa1.0_00424.1_g00012.1, Rsa1.0_03925.1_g00001.1,
Rsa1.0_00055.1_g00012.1, Rsa1.0_00620.1_g00014.1, Rsa1.0_01565.1_g00001.1, Rsa1.0_01387.1_g00004.1, Rsa1.0_03218.1_g00003.1, Rsa1.0_00050.1_g00011.1, Rsa1.0_00092.1_g00055.1, Rsa1.0_00332.1_g00012.1, Rsa1.0_00043.1_g00034.1, Rsa1.0_00642.1_g00006.1, Rsa1.0_00073.1_g00020.1, Rsa1.0_03513.1_g00002.1, Rsa1.0_01825.1_g00003.1, Rsa1.0_00944.1_g00001.1, Rsa1.0_03701.1_g00001.1, Rsa1.0_01648.1_g00005.1, Rsa1.0_01679.1_g00001.1, Rsa1.0_00294.1_g00019.1, Rsa1.0_01572.1_g00006.1, Rsa1.0_00139.1_g00012.1, Rsa1.0_01917.1_g00001.1, Rsa1.0_00042.1_g00025.1, Rsa1.0_00896.1_g00003.1, Rsa1.0_03024.1_g00002.1, Rsa1.0_01560.1_g00003.1,
Rsa1.0_03499.1_g00001.1, Rsa1.0_00625.1_g00008.1, Rsa1.0_01495.1_g00006.1, Rsa1.0_00741.1_g00005.1, Rsa1.0_02008.1_g00007.1, Rsa1.0_06370.1_g00001.1, Rsa1.0_00381.1_g00001.1, Rsa1.0_00398.1_g00019.1, Rsa1.0_01460.1_g00011.1, Rsa1.0_00182.1_g00012.1, Rsa1.0_03627.1_g00002.1, Rsa1.0_01701.1_g00015.1, Rsa1.0_01308.1_g00008.1, Rsa1.0_00568.1_g00016.1, Rsa1.0_03811.1_g00002.1, Rsa1.0_00243.1_g00020.1, Rsa1.0_00635.1_g00003.1, Rsa1.0_00933.1_g00008.1, Rsa1.0_04652.1_g00004.1, Rsa1.0_02469.1_g00001.1, Rsa1.0_02505.1_g00010.1, Rsa1.0_00329.1_g00041.1, Rsa1.0_02846.1_g00004.1, Rsa1.0_00016.1_g00056.1, Rsa1.0_03830.1_g00001.1,
Rsa1.0_03664.1_g00004.1, Rsa1.0_04279.1_g00001.1, Rsa1.0_00016.1_g00063.1, Rsa1.0_03955.1_g00003.1, Rsa1.0_00131.1_g00025.1, Rsa1.0_00056.1_g00014.1, Rsa1.0_00569.1_g00005.1, Rsa1.0_00075.1_g00022.1, Rsa1.0_04013.1_g00003.1, Rsa1.0_00911.1_g00006.1, Rsa1.0_03085.1_g00003.1, Rsa1.0_00651.1_g00008.1, Rsa1.0_00246.1_g00004.1, Rsa1.0_01512.1_g00007.1, Rsa1.0_04159.1_g00002.1, Rsa1.0_01895.1_g00007.1, Rsa1.0_05974.1_g00002.1, Rsa1.0_00255.1_g00019.1, Rsa1.0_00067.1_g00029.1, Rsa1.0_01452.1_g00010.1, Rsa1.0_00572.1_g00011.1, Rsa1.0_03427.1_g00003.1, Rsa1.0_00627.1_g00005.1, Rsa1.0_04927.1_g00003.1, Rsa1.0_00357.1_g00002.1,
Rsa1.0_02861.1_g00007.1, Rsa1.0_00737.1_g00011.1, Rsa1.0_01143.1_g00007.1, Rsa1.0_00503.1_g00018.1, Rsa1.0_03034.1_g00005.1, Rsa1.0_01677.1_g00001.1, Rsa1.0_02000.1_g00005.1, Rsa1.0_02388.1_g00002.1, Rsa1.0_00204.1_g00018.1, Rsa1.0_00056.1_g00069.1, Rsa1.0_03381.1_g00005.1, Rsa1.0_00101.1_g00036.1, Rsa1.0_03391.1_g00003.1, Rsa1.0_00341.1_g00057.1, Rsa1.0_00777.1_g00006.1, Rsa1.0_03234.1_g00004.1, Rsa1.0_02499.1_g00009.1, Rsa1.0_00351.1_g00025.1, Rsa1.0_00472.1_g00016.1, Rsa1.0_00356.1_g00008.1, Rsa1.0_00784.1_g00010.1, Rsa1.0_00123.1_g00019.1, Rsa1.0_00214.1_g00009.1, Rsa1.0_04293.1_g00002.1, Rsa1.0_00208.1_g00008.1,
Rsa1.0_00114.1_g00003.1, Rsa1.0_00950.1_g00001.1, Rsa1.0_01504.1_g00003.1, Rsa1.0_02592.1_g00001.1, Rsa1.0_00351.1_g00011.1, Rsa1.0_00553.1_g00009.1, Rsa1.0_00030.1_g00055.1, Rsa1.0_00948.1_g00007.1, Rsa1.0_00949.1_g00009.1, Rsa1.0_02628.1_g00003.1, Rsa1.0_00333.1_g00018.1, Rsa1.0_00077.1_g00012.1, Rsa1.0_01149.1_g00013.1, Rsa1.0_02388.1_g00005.1, Rsa1.0_00280.1_g00005.1, Rsa1.0_00201.1_g00015.1, Rsa1.0_00016.1_g00038.1, Rsa1.0_00251.1_g00047.1, Rsa1.0_00825.1_g00005.1, Rsa1.0_00285.1_g00019.1, Rsa1.0_00955.1_g00007.1, Rsa1.0_00112.1_g00006.1, Rsa1.0_00288.1_g00020.1, Rsa1.0_05843.1_g00004.1, Rsa1.0_04238.1_g00001.1,
Rsa1.0_02407.1_g00005.1, Rsa1.0_02550.1_g00001.1, Rsa1.0_00985.1_g00010.1, Rsa1.0_00009.1_g00021.1, Rsa1.0_00703.1_g00003.1, Rsa1.0_00635.1_g00004.1, Rsa1.0_00019.1_g00066.1, Rsa1.0_01433.1_g00009.1, Rsa1.0_01749.1_g00002.1, Rsa1.0_03304.1_g00004.1, Rsa1.0_00451.1_g00034.1, Rsa1.0_01221.1_g00005.1, Rsa1.0_00001.1_g00012.1, Rsa1.0_00044.1_g00015.1, Rsa1.0_02302.1_g00002.1, Rsa1.0_00073.1_g00016.1, Rsa1.0_00840.1_g00007.1, Rsa1.0_02043.1_g00012.1, Rsa1.0_00416.1_g00022.1, Rsa1.0_06271.1_g00001.1, Rsa1.0_01608.1_g00002.1, Rsa1.0_00196.1_g00008.1, Rsa1.0_00785.1_g00003.1, Rsa1.0_04764.1_g00003.1, Rsa1.0_01023.1_g00001.1,
Rsa1.0_05611.1_g00001.1, Rsa1.0_00336.1_g00018.1, Rsa1.0_04859.1_g00001.1, Rsa1.0_05117.1_g00001.1, Rsa1.0_00131.1_g00057.1, Rsa1.0_00409.1_g00007.1, Rsa1.0_01081.1_g00029.1, Rsa1.0_01405.1_g00012.1, Rsa1.0_00058.1_g00028.1, Rsa1.0_00313.1_g00012.1, Rsa1.0_00550.1_g00014.1, Rsa1.0_00915.1_g00022.1, Rsa1.0_00278.1_g00029.1, Rsa1.0_00484.1_g00009.1, Rsa1.0_02400.1_g00005.1, Rsa1.0_00489.1_g00009.1, Rsa1.0_00127.1_g00032.1, Rsa1.0_00375.1_g00007.1, Rsa1.0_02204.1_g00002.1, Rsa1.0_01749.1_g00003.1, Rsa1.0_03592.1_g00002.1, Rsa1.0_00131.1_g00056.1, Rsa1.0_05166.1_g00004.1, Rsa1.0_00514.1_g00001.1, Rsa1.0_03460.1_g00001.1,
Rsa1.0_01662.1_g00007.1, Rsa1.0_00548.1_g00006.1, Rsa1.0_00716.1_g00008.1, Rsa1.0_03277.1_g00001.1, Rsa1.0_04934.1_g00002.1, Rsa1.0_00250.1_g00025.1, Rsa1.0_02135.1_g00006.1, Rsa1.0_03664.1_g00003.1, Rsa1.0_00117.1_g00013.1, Rsa1.0_00552.1_g00023.1, Rsa1.0_02247.1_g00009.1, Rsa1.0_00928.1_g00012.1, Rsa1.0_00069.1_g00028.1, Rsa1.0_01483.1_g00003.1, Rsa1.0_02806.1_g00002.1, Rsa1.0_01001.1_g00008.1, Rsa1.0_00884.1_g00004.1, Rsa1.0_01485.1_g00002.1, Rsa1.0_02671.1_g00001.1, Rsa1.0_02916.1_g00003.1, Rsa1.0_00876.1_g00008.1, Rsa1.0_01357.1_g00009.1, Rsa1.0_00569.1_g00013.1, Rsa1.0_00070.1_g00021.1, Rsa1.0_00570.1_g00002.1,
Rsa1.0_01023.1_g00003.1, Rsa1.0_00552.1_g00022.1, Rsa1.0_00589.1_g00024.1, Rsa1.0_00383.1_g00026.1, Rsa1.0_04236.1_g00005.1, Rsa1.0_00341.1_g00011.1, Rsa1.0_01322.1_g00007.1, Rsa1.0_00802.1_g00010.1, Rsa1.0_00416.1_g00021.1, Rsa1.0_01331.1_g00003.1, Rsa1.0_00497.1_g00012.1, Rsa1.0_02922.1_g00006.1, Rsa1.0_05043.1_g00002.1, Rsa1.0_00677.1_g00009.1, Rsa1.0_05123.1_g00001.1, Rsa1.0_00105.1_g00027.1, Rsa1.0_01081.1_g00024.1, Rsa1.0_01385.1_g00002.1, Rsa1.0_04576.1_g00003.1, Rsa1.0_01218.1_g00003.1, Rsa1.0_01656.1_g00005.1, Rsa1.0_03292.1_g00002.1, Rsa1.0_01478.1_g00002.1, Rsa1.0_00115.1_g00010.1, Rsa1.0_00196.1_g00009.1,
Rsa1.0_06279.1_g00001.1, Rsa1.0_00014.1_g00044.1, Rsa1.0_00825.1_g00004.1, Rsa1.0_05501.1_g00002.1, Rsa1.0_01355.1_g00013.1, Rsa1.0_00122.1_g00025.1, Rsa1.0_00866.1_g00011.1, Rsa1.0_00017.1_g00136.1, Rsa1.0_01360.1_g00011.1, Rsa1.0_02303.1_g00005.1, Rsa1.0_00459.1_g00010.1, Rsa1.0_01587.1_g00002.1, Rsa1.0_01821.1_g00002.1, Rsa1.0_01968.1_g00001.1, Rsa1.0_03627.1_g00001.1, Rsa1.0_06754.1_g00004.1, Rsa1.0_05418.1_g00001.1, Rsa1.0_00951.1_g00019.1, Rsa1.0_02220.1_g00003.1, Rsa1.0_01704.1_g00007.1, Rsa1.0_00056.1_g00001.1, Rsa1.0_02365.1_g00007.1, Rsa1.0_01509.1_g00004.1, Rsa1.0_00244.1_g00015.1, Rsa1.0_00263.1_g00018.1,
Rsa1.0_00578.1_g00008.1, Rsa1.0_03354.1_g00002.1, Rsa1.0_00025.1_g00038.1, Rsa1.0_01949.1_g00001.1, Rsa1.0_00472.1_g00015.1, Rsa1.0_03524.1_g00005.1, Rsa1.0_01853.1_g00003.1, Rsa1.0_02333.1_g00001.1, Rsa1.0_01536.1_g00006.1, Rsa1.0_00354.1_g00012.1, Rsa1.0_00048.1_g00007.1, Rsa1.0_00448.1_g00013.1, Rsa1.0_01722.1_g00006.1, Rsa1.0_05271.1_g00002.1, Rsa1.0_01001.1_g00003.1, Rsa1.0_00190.1_g00045.1, Rsa1.0_00775.1_g00016.1, Rsa1.0_00021.1_g00023.1, Rsa1.0_00028.1_g00019.1, Rsa1.0_01591.1_g00011.1, Rsa1.0_00258.1_g00007.1, Rsa1.0_04196.1_g00007.1, Rsa1.0_00397.1_g00013.1, Rsa1.0_02453.1_g00003.1, Rsa1.0_00469.1_g00008.1,
Rsa1.0_01719.1_g00001.1, Rsa1.0_00896.1_g00007.1, Rsa1.0_00190.1_g00055.1, Rsa1.0_00198.1_g00027.1, Rsa1.0_03181.1_g00001.1, Rsa1.0_00127.1_g00020.1, Rsa1.0_00088.1_g00030.1, Rsa1.0_00537.1_g00015.1, Rsa1.0_01478.1_g00001.1, Rsa1.0_00448.1_g00007.1, Rsa1.0_00198.1_g00028.1, Rsa1.0_00303.1_g00001.1, Rsa1.0_01600.1_g00003.1, Rsa1.0_00347.1_g00018.1, Rsa1.0_01931.1_g00004.1, Rsa1.0_02727.1_g00001.1, Rsa1.0_00269.1_g00015.1, Rsa1.0_04045.1_g00003.1, Rsa1.0_03438.1_g00005.1, Rsa1.0_03101.1_g00002.1, Rsa1.0_00278.1_g00030.1, Rsa1.0_00030.1_g00003.1, Rsa1.0_02601.1_g00001.1, Rsa1.0_00190.1_g00044.1, Rsa1.0_00397.1_g00014.1,
Rsa1.0_01116.1_g00006.1, Rsa1.0_04662.1_g00004.1, Rsa1.0_03828.1_g00003.1, Rsa1.0_01354.1_g00007.1, Rsa1.0_01555.1_g00012.1, Rsa1.0_05605.1_g00004.1, Rsa1.0_00168.1_g00023.1, Rsa1.0_04452.1_g00002.1, Rsa1.0_01081.1_g00025.1, Rsa1.0_03444.1_g00003.1, Rsa1.0_02544.1_g00001.1, Rsa1.0_02120.1_g00003.1, Rsa1.0_03806.1_g00005.1, Rsa1.0_00344.1_g00019.1, Rsa1.0_00663.1_g00010.1, Rsa1.0_05823.1_g00003.1, Rsa1.0_02143.1_g00004.1, Rsa1.0_01544.1_g00010.1, Rsa1.0_02464.1_g00002.1, Rsa1.0_01221.1_g00004.1, Rsa1.0_03956.1_g00006.1, Rsa1.0_00176.1_g00001.1, Rsa1.0_00294.1_g00023.1, Rsa1.0_00107.1_g00003.1, Rsa1.0_01651.1_g00001.1,
Rsa1.0_00468.1_g00002.1, Rsa1.0_01419.1_g00007.1, Rsa1.0_02464.1_g00001.1, Rsa1.0_03244.1_g00003.1, Rsa1.0_03469.1_g00003.1, Rsa1.0_02085.1_g00001.1, Rsa1.0_01357.1_g00002.1, Rsa1.0_00294.1_g00024.1, Rsa1.0_00612.1_g00007.1, Rsa1.0_00110.1_g00024.1, Rsa1.0_02407.1_g00004.1, Rsa1.0_03668.1_g00005.1, Rsa1.0_02199.1_g00004.1, Rsa1.0_03105.1_g00002.1, Rsa1.0_00035.1_g00008.1, Rsa1.0_02628.1_g00002.1, Rsa1.0_05106.1_g00002.1, Rsa1.0_00722.1_g00003.1, Rsa1.0_01675.1_g00003.1, Rsa1.0_02461.1_g00003.1, Rsa1.0_01639.1_g00004.1, Rsa1.0_02327.1_g00003.1, Rsa1.0_00157.1_g00016.1, Rsa1.0_00035.1_g00027.1, Rsa1.0_03005.1_g00001.1,
Rsa1.0_00434.1_g00019.1, Rsa1.0_01023.1_g00002.1, Rsa1.0_00778.1_g00012.1, Rsa1.0_00376.1_g00017.1, Rsa1.0_05342.1_g00001.1, Rsa1.0_02499.1_g00008.1, Rsa1.0_04927.1_g00002.1, Rsa1.0_00363.1_g00011.1, Rsa1.0_00577.1_g00013.1, Rsa1.0_04126.1_g00006.1, Rsa1.0_00111.1_g00037.1, Rsa1.0_06034.1_g00001.1, Rsa1.0_03044.1_g00001.1, Rsa1.0_00247.1_g00018.1, Rsa1.0_00229.1_g00009.1, Rsa1.0_01308.1_g00009.1, Rsa1.0_00175.1_g00010.1, Rsa1.0_00707.1_g00015.1, Rsa1.0_04236.1_g00004.1, Rsa1.0_00382.1_g00016.1, Rsa1.0_00476.1_g00007.1, Rsa1.0_05823.1_g00004.1, Rsa1.0_03992.1_g00004.1, Rsa1.0_00856.1_g00003.1, Rsa1.0_03806.1_g00004.1,
Rsa1.0_04399.1_g00003.1, Rsa1.0_01495.1_g00007.1, Rsa1.0_00450.1_g00003.1, Rsa1.0_00107.1_g00004.1, Rsa1.0_04369.1_g00001.1, Rsa1.0_00008.1_g00024.1, Rsa1.0_00513.1_g00011.1, Rsa1.0_06393.1_g00001.1, Rsa1.0_02868.1_g00002.1, Rsa1.0_05748.1_g00001.1, Rsa1.0_00026.1_g00024.1, Rsa1.0_00024.1_g00022.1, Rsa1.0_03425.1_g00002.1, Rsa1.0_00247.1_g00017.1, Rsa1.0_02144.1_g00004.1, Rsa1.0_00394.1_g00026.1, Rsa1.0_04593.1_g00002.1, Rsa1.0_00101.1_g00034.1, Rsa1.0_00253.1_g00026.1, Rsa1.0_01522.1_g00010.1, Rsa1.0_06578.1_g00001.1, Rsa1.0_01527.1_g00006.1, Rsa1.0_00230.1_g00012.1, Rsa1.0_07996.1_g00002.1, Rsa1.0_00008.1_g00023.1,
Rsa1.0_04053.1_g00003.1, Rsa1.0_05047.1_g00003.1, Rsa1.0_00592.1_g00012.1, Rsa1.0_02431.1_g00002.1, Rsa1.0_00157.1_g00017.1, Rsa1.0_00020.1_g00011.1, Rsa1.0_00610.1_g00007.1, Rsa1.0_02939.1_g00005.1, Rsa1.0_00383.1_g00020.1, Rsa1.0_02128.1_g00007.1, Rsa1.0_02253.1_g00001.1, Rsa1.0_02943.1_g00002.1, Rsa1.0_00985.1_g00009.1, Rsa1.0_00416.1_g00020.1

Targets with a motif in a conserved element (1568):
Rsa1.0_02346.1_g00005.1, Rsa1.0_06865.1_g00002.1, Rsa1.0_03612.1_g00004.1, Rsa1.0_00016.1_g00077.1, Rsa1.0_00065.1_g00027.1, Rsa1.0_00084.1_g00015.1, Rsa1.0_00833.1_g00001.1, Rsa1.0_00116.1_g00036.1, Rsa1.0_02224.1_g00002.1, Rsa1.0_00017.1_g00036.1, Rsa1.0_00657.1_g00006.1, Rsa1.0_01466.1_g00009.1, Rsa1.0_00051.1_g00024.1, Rsa1.0_00414.1_g00025.1, Rsa1.0_02325.1_g00004.1, Rsa1.0_00056.1_g00003.1, Rsa1.0_01833.1_g00002.1, Rsa1.0_00745.1_g00006.1, Rsa1.0_00158.1_g00017.1, Rsa1.0_00198.1_g00001.1, Rsa1.0_04266.1_g00002.1, Rsa1.0_05360.1_g00001.1, Rsa1.0_00259.1_g00016.1, Rsa1.0_02777.1_g00005.1, Rsa1.0_02007.1_g00001.1,
Rsa1.0_01521.1_g00016.1, Rsa1.0_00385.1_g00017.1, Rsa1.0_00506.1_g00003.1, Rsa1.0_02557.1_g00001.1, Rsa1.0_00087.1_g00069.1, Rsa1.0_00757.1_g00011.1, Rsa1.0_00027.1_g00029.1, Rsa1.0_00617.1_g00010.1, Rsa1.0_00085.1_g00009.1, Rsa1.0_01641.1_g00011.1, Rsa1.0_05081.1_g00003.1, Rsa1.0_02452.1_g00001.1, Rsa1.0_01097.1_g00009.1, Rsa1.0_00030.1_g00050.1, Rsa1.0_00468.1_g00001.1, Rsa1.0_00952.1_g00001.1, Rsa1.0_00329.1_g00037.1, Rsa1.0_03138.1_g00005.1, Rsa1.0_00128.1_g00017.1, Rsa1.0_00823.1_g00002.1, Rsa1.0_00073.1_g00010.1, Rsa1.0_01278.1_g00008.1, Rsa1.0_06940.1_g00002.1, Rsa1.0_00510.1_g00006.1, Rsa1.0_00030.1_g00011.1,
Rsa1.0_00053.1_g00017.1, Rsa1.0_01791.1_g00005.1, Rsa1.0_02598.1_g00001.1, Rsa1.0_00161.1_g00022.1, Rsa1.0_02517.1_g00004.1, Rsa1.0_00095.1_g00014.1, Rsa1.0_02852.1_g00004.1, Rsa1.0_00038.1_g00034.1, Rsa1.0_00814.1_g00001.1, Rsa1.0_03225.1_g00003.1, Rsa1.0_01182.1_g00014.1, Rsa1.0_01119.1_g00015.1, Rsa1.0_03953.1_g00001.1, Rsa1.0_00326.1_g00017.1, Rsa1.0_00720.1_g00017.1, Rsa1.0_00044.1_g00048.1, Rsa1.0_01125.1_g00006.1, Rsa1.0_00307.1_g00018.1, Rsa1.0_03968.1_g00005.1, Rsa1.0_06021.1_g00001.1, Rsa1.0_00697.1_g00005.1, Rsa1.0_02707.1_g00004.1, Rsa1.0_00386.1_g00022.1, Rsa1.0_00231.1_g00015.1, Rsa1.0_00907.1_g00004.1,
Rsa1.0_01720.1_g00005.1, Rsa1.0_00837.1_g00008.1, Rsa1.0_03223.1_g00004.1, Rsa1.0_01085.1_g00003.1, Rsa1.0_06662.1_g00003.1, Rsa1.0_00732.1_g00014.1, Rsa1.0_02220.1_g00004.1, Rsa1.0_00387.1_g00004.1, Rsa1.0_04385.1_g00001.1, Rsa1.0_00657.1_g00013.1, Rsa1.0_04776.1_g00003.1, Rsa1.0_00179.1_g00039.1, Rsa1.0_01112.1_g00018.1, Rsa1.0_00323.1_g00008.1, Rsa1.0_00019.1_g00070.1, Rsa1.0_00019.1_g00014.1, Rsa1.0_03842.1_g00003.1, Rsa1.0_04358.1_g00002.1, Rsa1.0_02213.1_g00003.1, Rsa1.0_00064.1_g00052.1, Rsa1.0_05354.1_g00001.1, Rsa1.0_02911.1_g00007.1, Rsa1.0_01534.1_g00002.1, Rsa1.0_02414.1_g00001.1, Rsa1.0_03890.1_g00007.1,
Rsa1.0_04379.1_g00003.1, Rsa1.0_05979.1_g00002.1, Rsa1.0_00812.1_g00003.1, Rsa1.0_00031.1_g00019.1, Rsa1.0_01606.1_g00003.1, Rsa1.0_06168.1_g00003.1, Rsa1.0_01776.1_g00007.1, Rsa1.0_00778.1_g00014.1, Rsa1.0_01960.1_g00003.1, Rsa1.0_00512.1_g00006.1, Rsa1.0_07996.1_g00004.1, Rsa1.0_04941.1_g00003.1, Rsa1.0_06303.1_g00002.1, Rsa1.0_05100.1_g00001.1, Rsa1.0_01244.1_g00008.1, Rsa1.0_01341.1_g00003.1, Rsa1.0_00549.1_g00007.1, Rsa1.0_02036.1_g00003.1, Rsa1.0_02340.1_g00002.1, Rsa1.0_03487.1_g00006.1, Rsa1.0_03976.1_g00002.1, Rsa1.0_00457.1_g00008.1, Rsa1.0_01353.1_g00002.1, Rsa1.0_01701.1_g00009.1, Rsa1.0_04444.1_g00002.1,
Rsa1.0_00150.1_g00024.1, Rsa1.0_00340.1_g00025.1, Rsa1.0_05108.1_g00002.1, Rsa1.0_00386.1_g00001.1, Rsa1.0_03849.1_g00002.1, Rsa1.0_00040.1_g00020.1, Rsa1.0_00546.1_g00002.1, Rsa1.0_01136.1_g00003.1, Rsa1.0_01865.1_g00006.1, Rsa1.0_05669.1_g00001.1, Rsa1.0_00157.1_g00010.1, Rsa1.0_00013.1_g00031.1, Rsa1.0_02170.1_g00008.1, Rsa1.0_01920.1_g00011.1, Rsa1.0_02742.1_g00003.1, Rsa1.0_05199.1_g00001.1, Rsa1.0_00044.1_g00018.1, Rsa1.0_00129.1_g00023.1, Rsa1.0_00310.1_g00013.1, Rsa1.0_01986.1_g00006.1, Rsa1.0_00087.1_g00104.1, Rsa1.0_00016.1_g00070.1, Rsa1.0_03948.1_g00001.1, Rsa1.0_00017.1_g00049.1, Rsa1.0_02340.1_g00008.1,
Rsa1.0_05410.1_g00003.1, Rsa1.0_00519.1_g00007.1, Rsa1.0_05433.1_g00003.1, Rsa1.0_05897.1_g00001.1, Rsa1.0_03165.1_g00004.1, Rsa1.0_00305.1_g00005.1, Rsa1.0_00201.1_g00009.1, Rsa1.0_01046.1_g00004.1, Rsa1.0_00031.1_g00014.1, Rsa1.0_04941.1_g00004.1, Rsa1.0_05383.1_g00003.1, Rsa1.0_02320.1_g00002.1, Rsa1.0_06737.1_g00002.1, Rsa1.0_03605.1_g00003.1, Rsa1.0_01600.1_g00002.1, Rsa1.0_01192.1_g00004.1, Rsa1.0_00470.1_g00019.1, Rsa1.0_05748.1_g00002.1, Rsa1.0_01701.1_g00007.1, Rsa1.0_01999.1_g00004.1, Rsa1.0_01387.1_g00001.1, Rsa1.0_01731.1_g00006.1, Rsa1.0_00577.1_g00024.1, Rsa1.0_04700.1_g00002.1, Rsa1.0_00359.1_g00016.1,
Rsa1.0_02030.1_g00010.1, Rsa1.0_00159.1_g00024.1, Rsa1.0_00524.1_g00009.1, Rsa1.0_00688.1_g00009.1, Rsa1.0_00201.1_g00036.1, Rsa1.0_01472.1_g00002.1, Rsa1.0_00204.1_g00015.1, Rsa1.0_04893.1_g00003.1, Rsa1.0_00627.1_g00008.1, Rsa1.0_00972.1_g00004.1, Rsa1.0_00116.1_g00023.1, Rsa1.0_00111.1_g00047.1, Rsa1.0_00085.1_g00004.1, Rsa1.0_00980.1_g00003.1, Rsa1.0_01094.1_g00001.1, Rsa1.0_01806.1_g00007.1, Rsa1.0_01041.1_g00005.1, Rsa1.0_03316.1_g00002.1, Rsa1.0_01771.1_g00005.1, Rsa1.0_00505.1_g00017.1, Rsa1.0_00218.1_g00034.1, Rsa1.0_00802.1_g00007.1, Rsa1.0_00596.1_g00007.1, Rsa1.0_03176.1_g00004.1, Rsa1.0_00376.1_g00001.1,
Rsa1.0_01046.1_g00005.1, Rsa1.0_00507.1_g00004.1, Rsa1.0_00194.1_g00008.1, Rsa1.0_04405.1_g00003.1, Rsa1.0_04220.1_g00002.1, Rsa1.0_00401.1_g00003.1, Rsa1.0_03271.1_g00003.1, Rsa1.0_03043.1_g00003.1, Rsa1.0_04101.1_g00001.1, Rsa1.0_01352.1_g00001.1, Rsa1.0_00370.1_g00021.1, Rsa1.0_00543.1_g00013.1, Rsa1.0_01696.1_g00009.1, Rsa1.0_00706.1_g00025.1, Rsa1.0_02786.1_g00004.1, Rsa1.0_04470.1_g00001.1, Rsa1.0_04470.1_g00002.1, Rsa1.0_00525.1_g00002.1, Rsa1.0_05217.1_g00003.1, Rsa1.0_00220.1_g00016.1, Rsa1.0_00660.1_g00005.1, Rsa1.0_00131.1_g00051.1, Rsa1.0_00006.1_g00062.1, Rsa1.0_00178.1_g00009.1, Rsa1.0_01719.1_g00003.1,
Rsa1.0_04315.1_g00005.1, Rsa1.0_05235.1_g00001.1, Rsa1.0_00898.1_g00015.1, Rsa1.0_02432.1_g00003.1, Rsa1.0_00119.1_g00055.1, Rsa1.0_03295.1_g00002.1, Rsa1.0_00727.1_g00006.1, Rsa1.0_05367.1_g00003.1, Rsa1.0_03295.1_g00003.1, Rsa1.0_00706.1_g00020.1, Rsa1.0_00543.1_g00014.1, Rsa1.0_00451.1_g00020.1, Rsa1.0_00251.1_g00014.1, Rsa1.0_00304.1_g00014.1, Rsa1.0_00019.1_g00009.1, Rsa1.0_00585.1_g00009.1, Rsa1.0_00635.1_g00006.1, Rsa1.0_01149.1_g00001.1, Rsa1.0_00576.1_g00013.1, Rsa1.0_01336.1_g00007.1, Rsa1.0_00566.1_g00006.1, Rsa1.0_00707.1_g00027.1, Rsa1.0_01531.1_g00008.1, Rsa1.0_01529.1_g00005.1, Rsa1.0_06803.1_g00002.1,
Rsa1.0_01061.1_g00009.1, Rsa1.0_03774.1_g00005.1, Rsa1.0_00269.1_g00031.1, Rsa1.0_01234.1_g00008.1, Rsa1.0_00963.1_g00008.1, Rsa1.0_00538.1_g00017.1, Rsa1.0_00363.1_g00002.1, Rsa1.0_00169.1_g00006.1, Rsa1.0_00190.1_g00023.1, Rsa1.0_00387.1_g00019.1, Rsa1.0_02605.1_g00009.1, Rsa1.0_04296.1_g00001.1, Rsa1.0_00061.1_g00023.1, Rsa1.0_02431.1_g00006.1, Rsa1.0_02975.1_g00005.1, Rsa1.0_01112.1_g00002.1, Rsa1.0_00116.1_g00031.1, Rsa1.0_00067.1_g00017.1, Rsa1.0_00073.1_g00014.1, Rsa1.0_00165.1_g00003.1, Rsa1.0_00163.1_g00017.1, Rsa1.0_00081.1_g00006.1, Rsa1.0_00882.1_g00004.1, Rsa1.0_01182.1_g00013.1, Rsa1.0_00451.1_g00040.1,
Rsa1.0_00711.1_g00003.1, Rsa1.0_01463.1_g00003.1, Rsa1.0_01832.1_g00004.1, Rsa1.0_00165.1_g00006.1, Rsa1.0_01414.1_g00006.1, Rsa1.0_03128.1_g00001.1, Rsa1.0_05700.1_g00001.1, Rsa1.0_00069.1_g00038.1, Rsa1.0_01945.1_g00004.1, Rsa1.0_02803.1_g00008.1, Rsa1.0_00605.1_g00017.1, Rsa1.0_00016.1_g00061.1, Rsa1.0_01117.1_g00009.1, Rsa1.0_00910.1_g00008.1, Rsa1.0_01541.1_g00001.1, Rsa1.0_00758.1_g00005.1, Rsa1.0_00380.1_g00002.1, Rsa1.0_00031.1_g00021.1, Rsa1.0_00014.1_g00023.1, Rsa1.0_00937.1_g00001.1, Rsa1.0_01966.1_g00008.1, Rsa1.0_04870.1_g00001.1, Rsa1.0_00925.1_g00007.1, Rsa1.0_00080.1_g00023.1, Rsa1.0_00089.1_g00004.1,
Rsa1.0_01397.1_g00014.1, Rsa1.0_02772.1_g00001.1, Rsa1.0_01734.1_g00005.1, Rsa1.0_00860.1_g00009.1, Rsa1.0_01682.1_g00009.1, Rsa1.0_00134.1_g00038.1, Rsa1.0_01156.1_g00004.1, Rsa1.0_03827.1_g00001.1, Rsa1.0_01814.1_g00007.1, Rsa1.0_01183.1_g00005.1, Rsa1.0_00066.1_g00012.1, Rsa1.0_00546.1_g00020.1, Rsa1.0_03724.1_g00002.1, Rsa1.0_00285.1_g00003.1, Rsa1.0_00580.1_g00008.1, Rsa1.0_00920.1_g00026.1, Rsa1.0_00122.1_g00010.1, Rsa1.0_00204.1_g00013.1, Rsa1.0_00706.1_g00015.1, Rsa1.0_01434.1_g00012.1, Rsa1.0_01966.1_g00001.1, Rsa1.0_02625.1_g00004.1, Rsa1.0_06887.1_g00001.1, Rsa1.0_01579.1_g00005.1, Rsa1.0_01979.1_g00008.1,
Rsa1.0_00020.1_g00012.1, Rsa1.0_00341.1_g00003.1, Rsa1.0_02730.1_g00001.1, Rsa1.0_06721.1_g00001.1, Rsa1.0_00591.1_g00004.1, Rsa1.0_00002.1_g00069.1, Rsa1.0_02923.1_g00005.1, Rsa1.0_00047.1_g00027.1, Rsa1.0_02220.1_g00008.1, Rsa1.0_00525.1_g00016.1, Rsa1.0_03138.1_g00004.1, Rsa1.0_00194.1_g00003.1, Rsa1.0_01958.1_g00010.1, Rsa1.0_00029.1_g00035.1, Rsa1.0_00596.1_g00017.1, Rsa1.0_00054.1_g00014.1, Rsa1.0_00604.1_g00010.1, Rsa1.0_00518.1_g00014.1, Rsa1.0_00524.1_g00024.1, Rsa1.0_00525.1_g00017.1, Rsa1.0_00589.1_g00018.1, Rsa1.0_00496.1_g00003.1, Rsa1.0_00131.1_g00069.1, Rsa1.0_00484.1_g00008.1, Rsa1.0_03561.1_g00002.1,
Rsa1.0_00690.1_g00002.1, Rsa1.0_05293.1_g00003.1, Rsa1.0_02811.1_g00006.1, Rsa1.0_03892.1_g00002.1, Rsa1.0_00092.1_g00035.1, Rsa1.0_05029.1_g00002.1, Rsa1.0_00194.1_g00014.1, Rsa1.0_00458.1_g00008.1, Rsa1.0_01651.1_g00007.1, Rsa1.0_02365.1_g00009.1, Rsa1.0_00418.1_g00018.1, Rsa1.0_00773.1_g00004.1, Rsa1.0_02591.1_g00002.1, Rsa1.0_00550.1_g00013.1, Rsa1.0_01602.1_g00009.1, Rsa1.0_01397.1_g00002.1, Rsa1.0_01434.1_g00001.1, Rsa1.0_02791.1_g00001.1, Rsa1.0_00045.1_g00070.1, Rsa1.0_01991.1_g00003.1, Rsa1.0_01876.1_g00004.1, Rsa1.0_00007.1_g00029.1, Rsa1.0_00197.1_g00007.1, Rsa1.0_00066.1_g00011.1, Rsa1.0_04161.1_g00001.1,
Rsa1.0_00100.1_g00034.1, Rsa1.0_00145.1_g00007.1, Rsa1.0_00556.1_g00026.1, Rsa1.0_01656.1_g00003.1, Rsa1.0_00383.1_g00013.1, Rsa1.0_00658.1_g00004.1, Rsa1.0_00437.1_g00007.1, Rsa1.0_01472.1_g00003.1, Rsa1.0_00122.1_g00027.1, Rsa1.0_03319.1_g00002.1, Rsa1.0_00107.1_g00059.1, Rsa1.0_00179.1_g00012.1, Rsa1.0_01390.1_g00004.1, Rsa1.0_05884.1_g00003.1, Rsa1.0_00097.1_g00013.1, Rsa1.0_00080.1_g00010.1, Rsa1.0_01441.1_g00005.1, Rsa1.0_00027.1_g00057.1, Rsa1.0_00218.1_g00033.1, Rsa1.0_00335.1_g00023.1, Rsa1.0_03940.1_g00002.1, Rsa1.0_00038.1_g00025.1, Rsa1.0_03835.1_g00002.1, Rsa1.0_00722.1_g00019.1, Rsa1.0_01603.1_g00005.1,
Rsa1.0_02343.1_g00001.1, Rsa1.0_06541.1_g00001.1, Rsa1.0_00082.1_g00001.1, Rsa1.0_00749.1_g00009.1, Rsa1.0_00154.1_g00017.1, Rsa1.0_03072.1_g00002.1, Rsa1.0_00898.1_g00013.1, Rsa1.0_00018.1_g00069.1, Rsa1.0_00005.1_g00005.1, Rsa1.0_05665.1_g00002.1, Rsa1.0_02944.1_g00002.1, Rsa1.0_04062.1_g00004.1, Rsa1.0_00078.1_g00008.1, Rsa1.0_00210.1_g00006.1, Rsa1.0_00341.1_g00039.1, Rsa1.0_01134.1_g00017.1, Rsa1.0_00079.1_g00019.1, Rsa1.0_00705.1_g00003.1, Rsa1.0_00160.1_g00029.1, Rsa1.0_00482.1_g00009.1, Rsa1.0_00553.1_g00006.1, Rsa1.0_00025.1_g00009.1, Rsa1.0_02536.1_g00003.1, Rsa1.0_00638.1_g00001.1, Rsa1.0_00866.1_g00002.1,
Rsa1.0_00128.1_g00029.1, Rsa1.0_02034.1_g00006.1, Rsa1.0_02643.1_g00001.1, Rsa1.0_00371.1_g00003.1, Rsa1.0_03900.1_g00001.1, Rsa1.0_06368.1_g00001.1, Rsa1.0_00118.1_g00014.1, Rsa1.0_00016.1_g00025.1, Rsa1.0_01029.1_g00010.1, Rsa1.0_03012.1_g00002.1, Rsa1.0_00081.1_g00026.1, Rsa1.0_04580.1_g00001.1, Rsa1.0_06537.1_g00001.1, Rsa1.0_01281.1_g00010.1, Rsa1.0_04073.1_g00003.1, Rsa1.0_01786.1_g00003.1, Rsa1.0_00197.1_g00024.1, Rsa1.0_01581.1_g00011.1, Rsa1.0_00883.1_g00013.1, Rsa1.0_00899.1_g00007.1, Rsa1.0_00018.1_g00034.1, Rsa1.0_00191.1_g00006.1, Rsa1.0_00071.1_g00028.1, Rsa1.0_00694.1_g00014.1, Rsa1.0_00920.1_g00017.1,
Rsa1.0_02706.1_g00002.1, Rsa1.0_00658.1_g00006.1, Rsa1.0_04574.1_g00002.1, Rsa1.0_01964.1_g00001.1, Rsa1.0_03434.1_g00006.1, Rsa1.0_00350.1_g00006.1, Rsa1.0_04786.1_g00002.1, Rsa1.0_00915.1_g00007.1, Rsa1.0_00708.1_g00003.1, Rsa1.0_00594.1_g00004.1, Rsa1.0_00920.1_g00027.1, Rsa1.0_00821.1_g00002.1, Rsa1.0_01244.1_g00005.1, Rsa1.0_00196.1_g00020.1, Rsa1.0_01450.1_g00004.1, Rsa1.0_01484.1_g00009.1, Rsa1.0_00069.1_g00041.1, Rsa1.0_00301.1_g00056.1, Rsa1.0_06547.1_g00002.1, Rsa1.0_03113.1_g00003.1, Rsa1.0_00284.1_g00015.1, Rsa1.0_00577.1_g00025.1, Rsa1.0_01541.1_g00002.1, Rsa1.0_00383.1_g00005.1, Rsa1.0_01424.1_g00003.1,
Rsa1.0_01476.1_g00011.1, Rsa1.0_04286.1_g00002.1, Rsa1.0_01504.1_g00009.1, Rsa1.0_00081.1_g00028.1, Rsa1.0_01600.1_g00001.1, Rsa1.0_01296.1_g00011.1, Rsa1.0_03892.1_g00001.1, Rsa1.0_01806.1_g00008.1, Rsa1.0_05562.1_g00002.1, Rsa1.0_00089.1_g00058.1, Rsa1.0_02561.1_g00006.1, Rsa1.0_00291.1_g00012.1, Rsa1.0_00646.1_g00011.1, Rsa1.0_02003.1_g00007.1, Rsa1.0_01880.1_g00005.1, Rsa1.0_01016.1_g00009.1, Rsa1.0_01936.1_g00007.1, Rsa1.0_00123.1_g00058.1, Rsa1.0_00072.1_g00002.1, Rsa1.0_02432.1_g00006.1, Rsa1.0_01974.1_g00002.1, Rsa1.0_01746.1_g00001.1, Rsa1.0_00907.1_g00001.1, Rsa1.0_03464.1_g00002.1, Rsa1.0_00882.1_g00011.1,
Rsa1.0_00484.1_g00017.1, Rsa1.0_01559.1_g00011.1, Rsa1.0_00073.1_g00011.1, Rsa1.0_00052.1_g00017.1, Rsa1.0_00055.1_g00023.1, Rsa1.0_00869.1_g00009.1, Rsa1.0_01142.1_g00008.1, Rsa1.0_00065.1_g00011.1, Rsa1.0_06952.1_g00001.1, Rsa1.0_01646.1_g00005.1, Rsa1.0_01661.1_g00004.1, Rsa1.0_00507.1_g00008.1, Rsa1.0_00030.1_g00013.1, Rsa1.0_03943.1_g00006.1, Rsa1.0_00192.1_g00004.1, Rsa1.0_01521.1_g00015.1, Rsa1.0_00127.1_g00012.1, Rsa1.0_01166.1_g00005.1, Rsa1.0_03188.1_g00003.1, Rsa1.0_05070.1_g00001.1, Rsa1.0_00328.1_g00011.1, Rsa1.0_02594.1_g00005.1, Rsa1.0_00524.1_g00022.1, Rsa1.0_00310.1_g00015.1, Rsa1.0_00753.1_g00006.1,
Rsa1.0_02405.1_g00005.1, Rsa1.0_03401.1_g00004.1, Rsa1.0_01081.1_g00002.1, Rsa1.0_00427.1_g00013.1, Rsa1.0_00354.1_g00027.1, Rsa1.0_00313.1_g00003.1, Rsa1.0_00087.1_g00112.1, Rsa1.0_02173.1_g00007.1, Rsa1.0_00137.1_g00017.1, Rsa1.0_00785.1_g00011.1, Rsa1.0_00163.1_g00016.1, Rsa1.0_00025.1_g00028.1, Rsa1.0_00816.1_g00037.1, Rsa1.0_06113.1_g00002.1, Rsa1.0_01782.1_g00010.1, Rsa1.0_00383.1_g00036.1, Rsa1.0_00116.1_g00003.1, Rsa1.0_00101.1_g00026.1, Rsa1.0_01559.1_g00010.1, Rsa1.0_02313.1_g00001.1, Rsa1.0_00945.1_g00006.1, Rsa1.0_01696.1_g00008.1, Rsa1.0_00655.1_g00001.1, Rsa1.0_01206.1_g00005.1, Rsa1.0_02922.1_g00010.1
